# Quorum sensing - Pseudazoarcus pumilus
KEGG pathway atw02024
Organism: Pseudazoarcus pumilus (Prokaryotes > Bacteria > Betaproteobacteria > Pseudazoarcus)
Derived from the reference map by orthology, which does not show that the pathway is active here.
Class: Cellular Processes > Cellular community - prokaryotes

Interactions and regulation (reference wiring, genes placed by orthology)
- C0099_09720 [qseC] activates C0099_09725 [qseB] by phosphorylation.
- C0099_09725 [qseB] induces expression of C0099_05230 [flhD] and C0099_05235 [flhC].
- C0099_10645 [crp] induces expression of C0099_01060 [zur].

Genes
- C0099_03515: RNA chaperone Hfq [K03666]
- C0099_06110: anthranilate synthase component I [K01657; EC 4.1.3.27]
- C0099_06125: anthranilate/aminodeoxychorismate synthase component II [K01658; EC 4.1.3.27]
- C0099_06875: 3-deoxy-7-phosphoheptulonate synthase [K01626; EC 2.5.1.54]
- C0099_08090: 3-deoxy-7-phosphoheptulonate synthase [K01626; EC 2.5.1.54]
- C0099_09720: two-component sensor histidine kinase [K07645; EC 2.7.13.3]
- C0099_09725: DNA-binding response regulator [K07666]
- C0099_05230: flagellar transcriptional regulator FlhD [K02403]
- C0099_05235: flagellar transcriptional regulator FlhC [K02402]
- C0099_13955: antibiotic biosynthesis monooxygenase [K11530; EC 5.3.1.32]
- trbJ (C0099_10130): P-type conjugative transfer protein TrbJ [K20266]
- trbL (C0099_10120): P-type conjugative transfer protein TrbL [K07344]
- C0099_14015: amino acid ABC transporter substrate-binding protein [K01999]
- C0099_00740: ABC transporter substrate-binding protein [K01999]
- C0099_14005: amino acid ABC transporter permease [K01997]
- C0099_00745: branched-chain amino acid ABC transporter permease [K01997]
- C0099_00750: ABC transporter [K01995]
- C0099_14010: branched-chain amino acid ABC transporter permease [K01998]
- C0099_13995: ABC transporter ATP-binding protein [K01995]
- livF (C0099_00755): branched-chain amino acid ABC transporter ATP-binding protein [K01996]
- C0099_14000: ABC transporter ATP-binding protein [K01996]
- C0099_01540: hypothetical protein [K20276]
- C0099_09745: long-chain acyl-CoA synthetase [K01897; EC 6.2.1.3]
- C0099_10645: hypothetical protein [K10914]
- C0099_01060: Fur family transcriptional regulator [K09823]
- ribD (C0099_06820): bifunctional diaminohydroxyphosphoribosylaminopyrimidine deaminase/5-amino-6-(5-phosphoribosylamino)uracil reductase RibD [K11752; EC 3.5.4.26, 1.1.1.193]
- C0099_00205: multidrug transporter [K18139]
- C0099_13170: hypothetical protein [K18139]
- C0099_10445: ABC transporter substrate-binding protein [K02035]
- C0099_10440: ABC transporter permease [K02033]
- C0099_10435: ABC transporter permease [K02034]
- C0099_10430: ABC transporter ATP-binding protein [K02031]
- C0099_15790: membrane protein insertase YidC [K03217]
- C0099_12560: hypothetical protein [K14645; EC 3.4.21.-]
- C0099_02925: preprotein translocase subunit SecE [K03073]
- secG (C0099_07410): preprotein translocase subunit SecG [K03075]
- C0099_03090: preprotein translocase subunit SecY [K03076]
- C0099_03415: preprotein translocase subunit YajC [K03210]
- C0099_12225: preprotein translocase subunit SecA [K03070; EC 7.4.2.8]
- C0099_04850: signal recognition particle-docking protein FtsY [K03110]
- C0099_04305: protein-export chaperone SecB [K03071]
- C0099_04445: signal recognition particle protein [K03106; EC 3.6.5.4]
